MapMan bin: RNA processing > ribonuclease activities > RNA-dependent RNase P complex > component RPP14/POP5
Species: Carica papaya
Database: MapMan bin assignment (PLAZA 5.0)
Identifier: 16.6.3.5
Parent bin: RNA processing > ribonuclease activities > RNA-dependent RNase P complex

Genes assigned to this bin (1):
- Cpa.g.sc3.182
